A KEGG organism pathway
Organism: Aspergillus luchuensis (Eukaryotes > Fungi > Ascomycetes > Eurotiomycetes)
Genes are placed on KEGG's reference pathway by orthology. The organism may not use every step.

[Reaction sequence 1]
Step 1: Acetyl-[acyl-carrier protein] + Malonyl-[acyl-carrier protein] => Acetoacetyl-[acp]. Acetyl-[acyl-carrier protein] + Malonyl-[acyl-carrier protein] <=> Acetoacetyl-[acp] + CO2 + Acyl-carrier protein (R04355, EC 2.3.1.179, 2.3.1.86). Catalysed by fatty acid synthase subunit alpha, fungi type: AKAW2_40162S, AKAW2_71016A, FAS2_1 (AKAW2_20203S), AKAW2_81151A; 3-oxoacyl-[acyl-carrier-protein] synthase II: CEM1 (AKAW2_11194S).
Step 2: Acetoacetyl-[acp] <=> (3R)-3-Hydroxybutanoyl-[acyl-carrier protein]. (3R)-3-Hydroxybutanoyl-[acyl-carrier protein] + NADP+ <=> Acetoacetyl-[acp] + NADPH + H+ (R04533, EC 1.1.1.100, 2.3.1.86). Catalysed by 3-oxoacyl-[acyl-carrier protein] reductase: AKAW2_40244A, AKAW2_60905A, AKAW2_70385A, AKAW2_11971A; fatty acid synthase subunit alpha, fungi type: AKAW2_40162S, AKAW2_71016A, FAS2_1, AKAW2_81151A.
Step 3: (3R)-3-Hydroxybutanoyl-[acyl-carrier protein] <=> But-2-enoyl-[acyl-carrier protein]. (3R)-3-Hydroxybutanoyl-[acyl-carrier protein] <=> But-2-enoyl-[acyl-carrier protein] + H2O (R04428, EC 2.3.1.86). Catalysed by fatty acid synthase subunit beta, fungi type: AKAW2_40150S, AKAW2_52045S, AKAW2_71015A, FAS1 (AKAW2_20202A), AKAW2_81152S.
Step 4: But-2-enoyl-[acyl-carrier protein] <=> Butyryl-[acp]. Butyryl-[acp] + NADP+ <=> But-2-enoyl-[acyl-carrier protein] + NADPH + H+ (R04430, EC 2.3.1.86, 1.3.1.-). Catalysed by fatty acid synthase subunit beta, fungi type: AKAW2_40150S, AKAW2_52045S, AKAW2_71015A, FAS1, AKAW2_81152S; mitochondrial enoyl-[acyl-carrier protein] reductase / trans-2-enoyl-CoA reductase: ETR1 (AKAW2_20209A).
Step 5: Butyryl-[acp] + Malonyl-[acyl-carrier protein] => 3-Oxohexanoyl-[acp]. Butyryl-[acp] + Malonyl-[acyl-carrier protein] <=> 3-Oxohexanoyl-[acp] + CO2 + Acyl-carrier protein (R04952, EC 2.3.1.179, 2.3.1.86). Catalysed by fatty acid synthase subunit alpha, fungi type: AKAW2_40162S, AKAW2_71016A, FAS2_1, AKAW2_81151A; 3-oxoacyl-[acyl-carrier-protein] synthase II: CEM1.
Step 6: 3-Oxohexanoyl-[acp] <=> (3R)-3-Hydroxyhexanoyl-[acyl-carrier protein]. (3R)-3-Hydroxyhexanoyl-[acyl-carrier protein] + NADP+ <=> 3-Oxohexanoyl-[acp] + NADPH + H+ (R04953, EC 1.1.1.100, 2.3.1.86). Catalysed by 3-oxoacyl-[acyl-carrier protein] reductase: AKAW2_40244A, AKAW2_60905A, AKAW2_70385A, AKAW2_11971A; fatty acid synthase subunit alpha, fungi type: AKAW2_40162S, AKAW2_71016A, FAS2_1, AKAW2_81151A.
Step 7: (3R)-3-Hydroxyhexanoyl-[acyl-carrier protein] <=> trans-Hex-2-enoyl-[acp]. (3R)-3-Hydroxyhexanoyl-[acyl-carrier protein] <=> trans-Hex-2-enoyl-[acp] + H2O (R04954, EC 2.3.1.86). Catalysed by fatty acid synthase subunit beta, fungi type: AKAW2_40150S, AKAW2_52045S, AKAW2_71015A, FAS1, AKAW2_81152S.
Step 8: trans-Hex-2-enoyl-[acp] <=> Hexanoyl-[acp]. Hexanoyl-[acp] + NADP+ <=> trans-Hex-2-enoyl-[acp] + NADPH + H+ (R04956, EC 2.3.1.86, 1.3.1.-). Catalysed by fatty acid synthase subunit beta, fungi type: AKAW2_40150S, AKAW2_52045S, AKAW2_71015A, FAS1, AKAW2_81152S; mitochondrial enoyl-[acyl-carrier protein] reductase / trans-2-enoyl-CoA reductase: ETR1.
Step 9: Hexanoyl-[acp] + Malonyl-[acyl-carrier protein] => 3-Oxooctanoyl-[acp]. Hexanoyl-[acp] + Malonyl-[acyl-carrier protein] <=> 3-Oxooctanoyl-[acp] + CO2 + Acyl-carrier protein (R04957, EC 2.3.1.179, 2.3.1.86). Catalysed by fatty acid synthase subunit alpha, fungi type: AKAW2_40162S, AKAW2_71016A, FAS2_1, AKAW2_81151A; 3-oxoacyl-[acyl-carrier-protein] synthase II: CEM1.
Step 10: 3-Oxooctanoyl-[acp] <=> (3R)-3-Hydroxyoctanoyl-[acyl-carrier protein]. (3R)-3-Hydroxyoctanoyl-[acyl-carrier protein] + NADP+ <=> 3-Oxooctanoyl-[acp] + NADPH + H+ (R04536, EC 1.1.1.100, 2.3.1.86). Catalysed by 3-oxoacyl-[acyl-carrier protein] reductase: AKAW2_40244A, AKAW2_60905A, AKAW2_70385A, AKAW2_11971A; fatty acid synthase subunit alpha, fungi type: AKAW2_40162S, AKAW2_71016A, FAS2_1, AKAW2_81151A.
Step 11: (3R)-3-Hydroxyoctanoyl-[acyl-carrier protein] <=> trans-Oct-2-enoyl-[acp]. (3R)-3-Hydroxyoctanoyl-[acyl-carrier protein] <=> trans-Oct-2-enoyl-[acp] + H2O (R04537, EC 2.3.1.86). Catalysed by fatty acid synthase subunit beta, fungi type: AKAW2_40150S, AKAW2_52045S, AKAW2_71015A, FAS1, AKAW2_81152S.
Step 12: trans-Oct-2-enoyl-[acp] <=> Octanoyl-[acp]. Octanoyl-[acp] + NADP+ <=> trans-Oct-2-enoyl-[acp] + NADPH + H+ (R04959, EC 2.3.1.86, 1.3.1.-). Catalysed by fatty acid synthase subunit beta, fungi type: AKAW2_40150S, AKAW2_52045S, AKAW2_71015A, FAS1, AKAW2_81152S; mitochondrial enoyl-[acyl-carrier protein] reductase / trans-2-enoyl-CoA reductase: ETR1.
Step 13: Octanoyl-[acp] + Malonyl-[acyl-carrier protein] => 3-Oxodecanoyl-[acp]. Octanoyl-[acp] + Malonyl-[acyl-carrier protein] <=> 3-Oxodecanoyl-[acp] + CO2 + Acyl-carrier protein (R04960, EC 2.3.1.179, 2.3.1.86). Catalysed by fatty acid synthase subunit alpha, fungi type: AKAW2_40162S, AKAW2_71016A, FAS2_1, AKAW2_81151A; 3-oxoacyl-[acyl-carrier-protein] synthase II: CEM1.
Step 14: 3-Oxodecanoyl-[acp] <=> (3R)-3-Hydroxydecanoyl-[acyl-carrier protein]. (3R)-3-Hydroxydecanoyl-[acyl-carrier protein] + NADP+ <=> 3-Oxodecanoyl-[acp] + NADPH (R04534, EC 1.1.1.100, 2.3.1.86). Catalysed by 3-oxoacyl-[acyl-carrier protein] reductase: AKAW2_40244A, AKAW2_60905A, AKAW2_70385A, AKAW2_11971A; fatty acid synthase subunit alpha, fungi type: AKAW2_40162S, AKAW2_71016A, FAS2_1, AKAW2_81151A.
Step 15: (3R)-3-Hydroxydecanoyl-[acyl-carrier protein] <=> trans-Dec-2-enoyl-[acp]. (3R)-3-Hydroxydecanoyl-[acyl-carrier protein] <=> trans-Dec-2-enoyl-[acp] + H2O (R04535, EC 2.3.1.86). Catalysed by fatty acid synthase subunit beta, fungi type: AKAW2_40150S, AKAW2_52045S, AKAW2_71015A, FAS1, AKAW2_81152S.
Step 16: trans-Dec-2-enoyl-[acp] <=> Decanoyl-[acp]. Decanoyl-[acp] + NADP+ <=> trans-Dec-2-enoyl-[acp] + NADPH + H+ (R04962, EC 2.3.1.86, 1.3.1.-). Catalysed by fatty acid synthase subunit beta, fungi type: AKAW2_40150S, AKAW2_52045S, AKAW2_71015A, FAS1, AKAW2_81152S; mitochondrial enoyl-[acyl-carrier protein] reductase / trans-2-enoyl-CoA reductase: ETR1.
Step 17: Decanoyl-[acp] + Malonyl-[acyl-carrier protein] => 3-Oxododecanoyl-[acp]. Decanoyl-[acp] + Malonyl-[acyl-carrier protein] <=> 3-Oxododecanoyl-[acp] + CO2 + Acyl-carrier protein (R04963, EC 2.3.1.179, 2.3.1.86). Catalysed by fatty acid synthase subunit alpha, fungi type: AKAW2_40162S, AKAW2_71016A, FAS2_1, AKAW2_81151A; 3-oxoacyl-[acyl-carrier-protein] synthase II: CEM1.
Step 18: 3-Oxododecanoyl-[acp] <=> (3R)-3-Hydroxydodecanoyl-[acyl-carrier protein]. (3R)-3-Hydroxydodecanoyl-[acyl-carrier protein] + NADP+ <=> 3-Oxododecanoyl-[acp] + NADPH + H+ (R04964, EC 1.1.1.100, 2.3.1.86). Catalysed by 3-oxoacyl-[acyl-carrier protein] reductase: AKAW2_40244A, AKAW2_60905A, AKAW2_70385A, AKAW2_11971A; fatty acid synthase subunit alpha, fungi type: AKAW2_40162S, AKAW2_71016A, FAS2_1, AKAW2_81151A.
Step 19: (3R)-3-Hydroxydodecanoyl-[acyl-carrier protein] <=> trans-Dodec-2-enoyl-[acp]. (3R)-3-Hydroxydodecanoyl-[acyl-carrier protein] <=> trans-Dodec-2-enoyl-[acp] + H2O (R04965, EC 2.3.1.86). Catalysed by fatty acid synthase subunit beta, fungi type: AKAW2_40150S, AKAW2_52045S, AKAW2_71015A, FAS1, AKAW2_81152S.
Step 20: trans-Dodec-2-enoyl-[acp] <=> Dodecanoyl-[acyl-carrier protein]. Dodecanoyl-[acyl-carrier protein] + NADP+ <=> trans-Dodec-2-enoyl-[acp] + NADPH + H+ (R04725, EC 2.3.1.86, 1.3.1.-). Catalysed by fatty acid synthase subunit beta, fungi type: AKAW2_40150S, AKAW2_52045S, AKAW2_71015A, FAS1, AKAW2_81152S; mitochondrial enoyl-[acyl-carrier protein] reductase / trans-2-enoyl-CoA reductase: ETR1.
Step 21: Dodecanoyl-[acyl-carrier protein] + Malonyl-[acyl-carrier protein] => 3-Oxotetradecanoyl-[acp]. Dodecanoyl-[acyl-carrier protein] + Malonyl-[acyl-carrier protein] <=> 3-Oxotetradecanoyl-[acp] + CO2 + Acyl-carrier protein (R04726, EC 2.3.1.179, 2.3.1.86). Catalysed by fatty acid synthase subunit alpha, fungi type: AKAW2_40162S, AKAW2_71016A, FAS2_1, AKAW2_81151A; 3-oxoacyl-[acyl-carrier-protein] synthase II: CEM1.
Step 22: 3-Oxotetradecanoyl-[acp] <=> (3R)-3-Hydroxytetradecanoyl-[acyl-carrier protein]. (3R)-3-Hydroxytetradecanoyl-[acyl-carrier protein] + NADP+ <=> 3-Oxotetradecanoyl-[acp] + NADPH + H+ (R04566, EC 1.1.1.100, 2.3.1.86). Catalysed by 3-oxoacyl-[acyl-carrier protein] reductase: AKAW2_40244A, AKAW2_60905A, AKAW2_70385A, AKAW2_11971A; fatty acid synthase subunit alpha, fungi type: AKAW2_40162S, AKAW2_71016A, FAS2_1, AKAW2_81151A.
Step 23: (3R)-3-Hydroxytetradecanoyl-[acyl-carrier protein] <=> trans-Tetradec-2-enoyl-[acp]. (3R)-3-Hydroxytetradecanoyl-[acyl-carrier protein] <=> trans-Tetradec-2-enoyl-[acp] + H2O (R04568, EC 2.3.1.86). Catalysed by fatty acid synthase subunit beta, fungi type: AKAW2_40150S, AKAW2_52045S, AKAW2_71015A, FAS1, AKAW2_81152S.
Step 24: trans-Tetradec-2-enoyl-[acp] <=> Tetradecanoyl-[acp]. Tetradecanoyl-[acp] + NADP+ <=> trans-Tetradec-2-enoyl-[acp] + NADPH + H+ (R04967, EC 2.3.1.86, 1.3.1.-). Catalysed by fatty acid synthase subunit beta, fungi type: AKAW2_40150S, AKAW2_52045S, AKAW2_71015A, FAS1, AKAW2_81152S; mitochondrial enoyl-[acyl-carrier protein] reductase / trans-2-enoyl-CoA reductase: ETR1.
Step 25: Tetradecanoyl-[acp] + Malonyl-[acyl-carrier protein] => 3-Oxohexadecanoyl-[acp]. Tetradecanoyl-[acp] + Malonyl-[acyl-carrier protein] <=> 3-Oxohexadecanoyl-[acp] + CO2 + Acyl-carrier protein (R04968, EC 2.3.1.179, 2.3.1.86). Catalysed by fatty acid synthase subunit alpha, fungi type: AKAW2_40162S, AKAW2_71016A, FAS2_1, AKAW2_81151A; 3-oxoacyl-[acyl-carrier-protein] synthase II: CEM1.
Step 26: 3-Oxohexadecanoyl-[acp] <=> (3R)-3-Hydroxypalmitoyl-[acyl-carrier protein]. (3R)-3-Hydroxypalmitoyl-[acyl-carrier protein] + NADP+ <=> 3-Oxohexadecanoyl-[acp] + NADPH + H+ (R04543, EC 1.1.1.100, 2.3.1.86). Catalysed by 3-oxoacyl-[acyl-carrier protein] reductase: AKAW2_40244A, AKAW2_60905A, AKAW2_70385A, AKAW2_11971A; fatty acid synthase subunit alpha, fungi type: AKAW2_40162S, AKAW2_71016A, FAS2_1, AKAW2_81151A.
Step 27: (3R)-3-Hydroxypalmitoyl-[acyl-carrier protein] <=> trans-Hexadec-2-enoyl-[acp]. (3R)-3-Hydroxypalmitoyl-[acyl-carrier protein] <=> trans-Hexadec-2-enoyl-[acp] + H2O (R04544, EC 2.3.1.86). Catalysed by fatty acid synthase subunit beta, fungi type: AKAW2_40150S, AKAW2_52045S, AKAW2_71015A, FAS1, AKAW2_81152S.
Step 28: trans-Hexadec-2-enoyl-[acp] <=> Hexadecanoyl-[acp]. Hexadecanoyl-[acp] + NADP+ <=> trans-Hexadec-2-enoyl-[acp] + NADPH + H+ (R04970, EC 2.3.1.86, 1.3.1.-). Catalysed by fatty acid synthase subunit beta, fungi type: AKAW2_40150S, AKAW2_52045S, AKAW2_71015A, FAS1, AKAW2_81152S; mitochondrial enoyl-[acyl-carrier protein] reductase / trans-2-enoyl-CoA reductase: ETR1.

[Reaction sequence 2]
Step 1: Acetyl-CoA <=> Malonyl-CoA. ATP + Acetyl-CoA + HCO3- <=> ADP + Orthophosphate + Malonyl-CoA (R00742, EC 6.4.1.2). Catalysed by acetyl-CoA carboxylase / biotin carboxylase 1: ACC1 (AKAW2_60812A).
Step 2: Malonyl-CoA => Malonyl-[acyl-carrier protein]. Malonyl-CoA + Acyl-carrier protein <=> CoA + Malonyl-[acyl-carrier protein] (R01626, EC 2.3.1.39, 2.3.1.86). Catalysed by [acyl-carrier-protein] S-malonyltransferase: AKAW2_51057S; fatty acid synthase subunit beta, fungi type: AKAW2_40150S, AKAW2_52045S, AKAW2_71015A, FAS1, AKAW2_81152S.
Step 3: From the substrate of step 1: Acetyl-CoA => Acetyl-[acyl-carrier protein]. Acetyl-CoA + Acyl-carrier protein <=> CoA + Acetyl-[acyl-carrier protein] (R01624, EC 2.3.1.86). Catalysed by fatty acid synthase subunit beta, fungi type: AKAW2_40150S, AKAW2_52045S, AKAW2_71015A, FAS1, AKAW2_81152S.
Step 4: Acetyl-[acyl-carrier protein] + Malonyl-[acyl-carrier protein] => Acetoacetyl-[acp]. Reaction R04355 (AKAW2_40162S, AKAW2_71016A, FAS2_1, AKAW2_81151A, CEM1), as in step 1 of reaction sequence 1.

[Further reactions]
Hexadecanoic acid => Palmitoyl-CoA. ATP + Hexadecanoic acid + CoA <=> AMP + Palmitoyl-CoA + Diphosphate (R01280, EC 6.2.1.3). Catalysed by long-chain-fatty-acid---CoA ligase: AKAW2_40669S, FAA4 (AKAW2_70435S).
Acyl-[acyl-carrier protein] + Malonyl-[acyl-carrier protein] => 3-Oxoacyl-[acyl-carrier protein]. Acyl-[acyl-carrier protein] + Malonyl-[acyl-carrier protein] <=> 3-Oxoacyl-[acyl-carrier protein] + CO2 + Acyl-carrier protein (R02768, EC 2.3.1.179). Catalysed by 3-oxoacyl-[acyl-carrier-protein] synthase II: CEM1.
3-Oxoacyl-[acyl-carrier protein] <=> (3R)-3-Hydroxyacyl-[acyl-carrier protein]. (3R)-3-Hydroxyacyl-[acyl-carrier protein] + NADP+ <=> 3-Oxoacyl-[acyl-carrier protein] + NADPH + H+ (R02767, EC 1.1.1.100). Catalysed by 3-oxoacyl-[acyl-carrier protein] reductase: AKAW2_40244A, AKAW2_60905A, AKAW2_70385A, AKAW2_11971A.
trans-2,3-Dehydroacyl-[acyl-carrier protein] <=> Acyl-[acyl-carrier protein]. Acyl-[acyl-carrier protein] + NADP+ <=> trans-2,3-Dehydroacyl-[acyl-carrier protein] + NADPH + H+ (R01404, EC 1.3.1.-). Catalysed by fatty acid synthase subunit beta, fungi type: AKAW2_40150S, AKAW2_52045S, AKAW2_71015A, FAS1, AKAW2_81152S; mitochondrial enoyl-[acyl-carrier protein] reductase / trans-2-enoyl-CoA reductase: ETR1.
Hexadecanoyl-[acp] + Malonyl-[acyl-carrier protein] => 3-Oxostearoyl-[acp]. Hexadecanoyl-[acp] + Malonyl-[acyl-carrier protein] <=> 3-Oxostearoyl-[acp] + Acyl-carrier protein + CO2 (R07762, EC 2.3.1.179). Catalysed by 3-oxoacyl-[acyl-carrier-protein] synthase II: CEM1.
3-Oxostearoyl-[acp] <=> (3R)-3-Hydroxyoctadecanoyl-[acyl-carrier protein]. 3-Oxostearoyl-[acp] + NADPH + H+ <=> (3R)-3-Hydroxyoctadecanoyl-[acyl-carrier protein] + NADP+ (R07763, EC 1.1.1.100). Catalysed by 3-oxoacyl-[acyl-carrier protein] reductase: AKAW2_40244A, AKAW2_60905A, AKAW2_70385A, AKAW2_11971A.
Hexadecanoyl-[acp] => Palmitoyl-CoA. Hexadecanoyl-[acp] + CoA <=> Palmitoyl-CoA + Acyl-carrier protein (R10700, EC 2.3.1.86). Catalysed by fatty acid synthase subunit beta, fungi type: AKAW2_40150S, AKAW2_52045S, AKAW2_71015A, FAS1, AKAW2_81152S.
Long-chain fatty acid => Long-chain acyl-CoA. ATP + Long-chain fatty acid + CoA <=> AMP + Diphosphate + Long-chain acyl-CoA (R00390, EC 6.2.1.3). Catalysed by long-chain-fatty-acid---CoA ligase: AKAW2_40669S, FAA4.
Malonyl-CoA + Acetyl-CoA => Long-chain acyl-CoA. Acetyl-CoA + n Malonyl-CoA + 2n NADPH + 4n H+ <=> Long-chain acyl-CoA + n CoA + n CO2 + 2n NADP+ + n H2O (R05190, EC 2.3.1.86). Catalysed by fatty acid synthase subunit alpha, fungi type: AKAW2_40162S, AKAW2_71016A, FAS2_1, AKAW2_81151A; fatty acid synthase subunit beta, fungi type: AKAW2_40150S, AKAW2_52045S, AKAW2_71015A, FAS1, AKAW2_81152S.

[Other genes on the map]
NUO12 (AKAW2_31065A): acyl carrier protein, mitochondrial [K03955]

The pathway described above: Fatty acid biosynthesis - Aspergillus luchuensis
KEGG pathway aluc00061
Class: Metabolism > Lipid metabolism

[Modules complete in this genome]
beta-Oxidation, acyl-CoA synthesis (M00086)
Fatty acid biosynthesis, initiation (M00082)
Fatty acid biosynthesis, elongation (M00083)
